Protein homeostasis > ubiquitin-proteasome system > ubiquitin-fold protein deconjugation > UFM deconjugation
Chara braunii, MapMan bin assignment (PLAZA 5.0)

Identifier: 19.2.3.4
Parent bin: Protein homeostasis > ubiquitin-proteasome system > ubiquitin-fold protein deconjugation
Child terms with annotated genes: Protein homeostasis > ubiquitin-proteasome system > ubiquitin-fold protein deconjugation > UFM deconjugation > UFM1-specific protease (1)

Protein homeostasis > ubiquitin-proteasome system > ubiquitin-fold protein deconjugation > UFM deconjugation > UFM1-specific protease (1):
CBR_g41805
